DNA damage response > nucleotide excision repair (NER) > XPF-ERCC1 DNA repair endonuclease complex > endonuclease component XPF
Glycine max, MapMan bin assignment (PLAZA 5.0)

Identifier: 14.6.4.1
Parent bin: DNA damage response > nucleotide excision repair (NER) > XPF-ERCC1 DNA repair endonuclease complex

Genes assigned to this bin (1):
- LOC100812359 (DNA repair endonuclease UVH1)
